One subsystem of EMBL GEMs Salinimicrobium catena CGMCC 1 6101, a genome-scale metabolic model of Salinimicrobium catena CGMCC 1 6101: 24 reactions and 28 genes.
The model file names no subsystems; reactions are grouped by the subsystem or pathway that their identifiers have in BiGG, VMH, KEGG or MetaCyc, so a group may be only a fragment of its pathway.

reaction | equation | compartment | EC | gene rule | PMID
Alcohol dehydrogenase (ethanol, NADP) | Ethanol + Nicotinamide adenine dinucleotide phosphate <-> Acetaldehyde + H+ + Nicotinamide adenine dinucleotide phosphate - reduced | cytosol | 1.1.1.1, 1.1.1.184, 1.1.1.2 | WP_093112031.1 or WP_093112818.1 or WP_093114183.1 | -
Enolase | D-Glycerate 2-phosphate <-> H2O + Phosphoenolpyruvate | cytosol | 4.2.1.11 | WP_093113451.1 | -
Pyruvate kinase | ADP + H+ + Phosphoenolpyruvate -> ATP + Pyruvate | cytosol | 2.7.1.40 | WP_093111495.1 or WP_093111501.1 | -
Pyruvate-ferredoxin oxidoreductase | Coenzyme A + Pyruvate + 2 Oxidized ferredoxin -> Acetyl-CoA + CO2 + H+ + 2 Reduced ferredoxin | cytosol | 1.2.7.1, 1.2.7.11 | WP_093110761.1 | -
Phosphoenolpyruvate synthase | ATP + H2O + Pyruvate -> AMP + 2 H+ + Phosphoenolpyruvate + Phosphate | cytosol | 2.7.9.2 | WP_093113176.1 | -
Glucose 6 phosphate isomerase | Beta D glucose 6 phosphate <-> D-Fructose 6-phosphate | cytosol | 5.3.1.9 | - | -
Phosphofructokinase | ATP + D-Fructose 6-phosphate -> ADP + D-Fructose 1,6-bisphosphate + H+ | cytosol | 2.7.1.11 | WP_093112581.1 | -
Fructose-bisphosphate aldolase | D-Fructose 1,6-bisphosphate <-> Dihydroxyacetone phosphate + Glyceraldehyde 3-phosphate | cytosol | 4.1.2.13 | WP_093113686.1 or WP_093113805.1 | -
Triose-phosphate isomerase | Dihydroxyacetone phosphate <-> Glyceraldehyde 3-phosphate | cytosol | 5.3.1.1 | WP_093111271.1 or WP_093113410.1 | -
Glyceraldehyde-3-phosphate dehydrogenase | Glyceraldehyde 3-phosphate + Nicotinamide adenine dinucleotide + Phosphate <-> 3-Phospho-D-glyceroyl phosphate + H+ + Nicotinamide adenine dinucleotide - reduced | cytosol | 1.2.1.59 | WP_093112582.1 or WP_093112927.1 or WP_093114462.1 | -
Glyceraldehyde-3-phosphate dehydrogenase (NAD(P)+) (phosphorylating) | 3-Phospho-D-glyceroyl phosphate + H+ + Nicotinamide adenine dinucleotide phosphate - reduced -> Glyceraldehyde 3-phosphate + Nicotinamide adenine dinucleotide phosphate + Phosphate | cytosol | 1.2.1.59 | WP_093114462.1 | -
Phosphoglycerate kinase | 3-Phospho-D-glycerate + ATP <-> 3-Phospho-D-glyceroyl phosphate + ADP | cytosol | 2.7.2.3 | WP_093111271.1 | -
Fructose-bisphosphatase | D-Fructose 1,6-bisphosphate + H2O -> D-Fructose 6-phosphate + Phosphate | cytosol | 3.1.3.11 | WP_093110973.1 | -
Glucose-6-phosphate isomerase | D-Glucose 6-phosphate <-> D-Fructose 6-phosphate | cytosol | 5.3.1.9 | WP_093111638.1 | -
Glycine-cleavage complex | Nicotinamide adenine dinucleotide + Dihydrolipolprotein -> H+ + Nicotinamide adenine dinucleotide - reduced + Lipoylprotein | cytosol | 1.8.1.4 | WP_093112546.1 | -
PEPCK re | GTP + Oxaloacetate -> CO2 + GDP + Phosphoenolpyruvate | cytosol | 4.1.1.32 | WP_093111854.1 | -
Phosphoglycerate mutase | D-Glycerate 2-phosphate <-> 3-Phospho-D-glycerate | cytosol | 5.4.2.12 | WP_093113147.1 or WP_093114368.1 | -
Glucose-6-phosphate phosphatase | D-Glucose 6-phosphate + H2O -> D-Glucose + Phosphate | cytosol | 3.1.3.9 | WP_093112766.1 | -
Hexokinase (D-glucose:ATP) | ATP + D-Glucose -> ADP + D-Glucose 6-phosphate + H+ | cytosol | 2.7.1.2 | - | -
1,4-alpha-glucan branching enzyme (glycogen -> bglycogen) | Glycogen -> Branching glycogen | cytosol | 2.4.1.18 | WP_093112965.1 | -
Glycogen phosphorylase | Branching glycogen + Phosphate -> D-Glucose 1-phosphate | cytosol | 2.4.1.1 | WP_093113208.1 | -
Glucose-1-phosphate adenylyltransferase | ATP + D-Glucose 1-phosphate + H+ -> ADPglucose + Diphosphate | cytosol | 2.7.7.27 | - | -
Glycogen synthase (ADPGlc) | ADPglucose -> ADP + Glycogen + H+ | cytosol | 2.4.1.21 | WP_093111716.1 or WP_093112685.1 or WP_093113206.1 | -
Glycogen phosphorylase | Glycogen + Phosphate -> D-Glucose 1-phosphate | cytosol | - | WP_093112965.1 or WP_093113208.1 | -

Subsystem: Glycolysis / Gluconeogenesis